A KEGG organism pathway
Organism: Sphingobacteriaceae bacterium GW460-11-11-14-LB5 (Prokaryotes > Bacteria > Bacteroidota > unclassified Sphingobacteriaceae)
Genes are placed on KEGG's reference pathway by orthology. The organism may not use every step.

[Reaction sequence 1]
1. L-Aspartate => 4-Phospho-L-aspartate. ATP + L-Aspartate <=> ADP + 4-Phospho-L-aspartate (R00480, EC 2.7.2.4). Catalysed by aspartate kinase: CA265_06275, CA265_09660; bifunctional aspartokinase / homoserine dehydrogenase 1: CA265_23475.
2. 4-Phospho-L-aspartate => L-Aspartate 4-semialdehyde. L-Aspartate 4-semialdehyde + Orthophosphate + NADP+ <=> 4-Phospho-L-aspartate + NADPH + H+ (R02291, EC 1.2.1.11). Catalysed by aspartate-semialdehyde dehydrogenase: CA265_15395.
3. L-Aspartate 4-semialdehyde <=> L-Homoserine. L-Homoserine + NAD+ <=> L-Aspartate 4-semialdehyde + NADH + H+ (R01773, EC 1.1.1.3). Catalysed by homoserine dehydrogenase: CA265_08170; bifunctional aspartokinase / homoserine dehydrogenase 1: CA265_23475. Alternatively: L-Homoserine + NADP+ <=> L-Aspartate 4-semialdehyde + NADPH + H+ (R01775, EC 1.1.1.3). Catalysed by homoserine dehydrogenase: CA265_08170; bifunctional aspartokinase / homoserine dehydrogenase 1: CA265_23475.
4. L-Homoserine => O-Phospho-L-homoserine. ATP + L-Homoserine <=> ADP + O-Phospho-L-homoserine (R01771, EC 2.7.1.39). Catalysed by homoserine kinase: CA265_23470.
5. O-Phospho-L-homoserine => L-Threonine. O-Phospho-L-homoserine + H2O <=> L-Threonine + Orthophosphate (R01466, EC 4.2.3.1). Catalysed by threonine synthase: CA265_23465.

[Reaction sequence 2]
1. Glycine + Lipoylprotein <=> [Protein]-S8-aminomethyldihydrolipoyllysine + CO2 (R03425, EC 1.4.4.2). Catalysed by glycine cleavage system P protein (glycine dehydrogenase): CA265_25185.
2. [Protein]-S8-aminomethyldihydrolipoyllysine + Tetrahydrofolate <=> Dihydrolipoylprotein + 5,10-Methylenetetrahydrofolate + Ammonia (R04125, EC 2.1.2.10). Catalysed by glycine cleavage system T protein (aminomethyltransferase): CA265_23960.
3. Dihydrolipoylprotein => Lipoylprotein. Dihydrolipoylprotein + NAD+ <=> Lipoylprotein + NADH + H+ (R03815, EC 1.8.1.4). Catalysed by dihydrolipoyl dehydrogenase: CA265_05155, CA265_24150.
4. From the substrate of step 2: Glycine + Tetrahydrofolate => Ammonia + 5,10-Methylenetetrahydrofolate. Glycine + Tetrahydrofolate + NAD+ <=> 5,10-Methylenetetrahydrofolate + Ammonia + CO2 + NADH + H+ (R01221, EC 1.4.1.27). Catalysed by glycine cleavage system P protein (glycine dehydrogenase): CA265_25185; dihydrolipoyl dehydrogenase: CA265_05155, CA265_24150; glycine cleavage system T protein (aminomethyltransferase): CA265_23960; glycine cleavage system H protein: CA265_18980.

[Reaction sequence 3]
1. L-Serine + L-Homocysteine => L-Cystathionine. L-Serine + L-Homocysteine <=> L-Cystathionine + H2O (R01290, EC 4.2.1.22). Catalysed by cystathionine beta-synthase: CA265_04375.
2. L-Cystathionine <=> L-Cysteine. L-Cystathionine + H2O <=> L-Cysteine + Ammonia + 2-Oxobutanoate (R01001, EC 4.4.1.1). Catalysed by cystathionine gamma-lyase: CA265_06375.

[Reaction sequence 4 (genes listed for only part of it)]
1. 3-Phospho-D-glycerate <=> 3-Phosphonooxypyruvate. 3-Phospho-D-glycerate + NAD+ <=> 3-Phosphonooxypyruvate + NADH + H+ (R01513, EC 1.1.1.95). Catalysed by D-3-phosphoglycerate dehydrogenase / 2-oxoglutarate reductase: CA265_12245, CA265_09010, CA265_22635, CA265_23175.
2. 3-Phosphonooxypyruvate <=> O-Phospho-L-serine. O-Phospho-L-serine + 2-Oxoglutarate <=> 3-Phosphonooxypyruvate + L-Glutamate (R04173, EC 2.6.1.52). Catalysed by phosphoserine aminotransferase: CA265_03895, CA265_09005.
3. O-Phospho-L-serine => L-Serine. Reaction R00582. No gene is listed for this step.

[Further reactions]
Glycine <=> L-Serine. 5,10-Methylenetetrahydrofolate + Glycine + H2O <=> Tetrahydrofolate + L-Serine (R00945, EC 2.1.2.1). Catalysed by glycine hydroxymethyltransferase: glyA (CA265_19165).
L-Serine => Pyruvate. L-Serine <=> Pyruvate + Ammonia (R00220, EC 4.3.1.17, 4.3.1.19). Catalysed by L-serine dehydratase: CA265_21785; threonine dehydratase: CA265_15860.
L-2,4-Diaminobutanoate => 1,3-Diaminopropane. L-2,4-Diaminobutanoate <=> 1,3-Diaminopropane + CO2 (R07650, EC 4.1.1.86). Catalysed by L-2,4-diaminobutyrate decarboxylase: CA265_04075.
L-Threonine <=> Glycine. L-Threonine <=> Glycine + Acetaldehyde (R00751, EC 4.1.2.48). Catalysed by threonine aldolase: CA265_02210.
Glycine <=> L-2-Amino-3-oxobutanoic acid. Acetyl-CoA + Glycine <=> CoA + L-2-Amino-3-oxobutanoic acid (R00371, EC 2.3.1.29). Catalysed by glycine C-acetyltransferase: CA265_15280, CA265_02025, CA265_20545.
Glycine <=> L-Allothreonine. L-Allothreonine <=> Glycine + Acetaldehyde (R06171, EC 4.1.2.48). Catalysed by threonine aldolase: CA265_02210.
L-Allothreonine => L-2-Amino-3-oxobutanoic acid. L-Allothreonine + NADP+ <=> L-2-Amino-3-oxobutanoic acid + NADPH + H+ (R10851, EC 1.1.1.381). Catalysed by 3-hydroxy acid dehydrogenase / malonic semialdehyde reductase: CA265_15110.
L-Threonine => 2-Oxobutanoate. L-Threonine <=> 2-Oxobutanoate + Ammonia (R00996, EC 4.3.1.19). Catalysed by threonine dehydratase: CA265_15860.
L-Serine => L-Cysteine. L-Serine + Hydrogen sulfide <=> L-Cysteine + H2O (R00891, EC 4.2.1.22). Catalysed by cystathionine beta-synthase: CA265_04375.
L-Serine => Phosphatidylserine. CDP-diacylglycerol + L-Serine <=> CMP + Phosphatidylserine (R01800, EC 2.7.8.8). Catalysed by CDP-diacylglycerol---serine O-phosphatidyltransferase: CA265_04430.
L-Serine => L-Tryptophan. L-Serine + Indoleglycerol phosphate <=> L-Tryptophan + D-Glyceraldehyde 3-phosphate + H2O (R02722, EC 4.2.1.20). Catalysed by tryptophan synthase alpha chain: CA265_05025; tryptophan synthase beta chain: CA265_05020.
2-Phospho-D-glycerate <=> 3-Phospho-D-glycerate (R01518, EC 5.4.2.12). Catalysed by 2,3-bisphosphoglycerate-independent phosphoglycerate mutase: CA265_14540.

The pathway described above: Glycine, serine and threonine metabolism - Sphingobacteriaceae bacterium GW460-11-11-14-LB5
KEGG pathway sbx00260
Class: Metabolism > Amino acid metabolism

[Modules complete in this genome]
Cysteine biosynthesis, homocysteine + serine => cysteine (M00338)
Threonine biosynthesis, aspartate => homoserine => threonine (M00018)
Glycine cleavage system (M00621)
